Organism: Cucumis sativus L.
Source: MapMan bin assignment (PLAZA 5.0)

Biosynthesis (4):
CsaV3_6G000950, CsaV3_3G022160, CsaV3_3G006290, CsaV3_1G034040

MapMan bin: Cell wall organisation > pectin > rhamnogalacturonan II
Identifier: 21.3.3
Parent bin: Cell wall organisation > pectin
Child terms with annotated genes: Cell wall organisation > pectin > rhamnogalacturonan II > biosynthesis (4)
